MapMan bin: Protein biosynthesis > ribosome biogenesis > rRNA biosynthesis > post-transcriptional rRNA modification > pseudouridylation > H/ACA small nucleolar ribonucleoprotein (snoRNP) rRNA pseudouridylation complex > pseudouridine synthase component Nap57/CBF5
Species: Solanum lycopersicum
Database: MapMan bin assignment (MapMan store resource 539)
Identifier: 17.1.1.2.2.1.1
Parent bin: Protein biosynthesis > ribosome biogenesis > rRNA biosynthesis > post-transcriptional rRNA modification > pseudouridylation > H/ACA small nucleolar ribonucleoprotein (snoRNP) rRNA pseudouridylation complex

Genes assigned to this bin (1):
- Solyc02g081810
